Gut microbiome atlas model msp_1692: Nitrogen metabolism
Organism: unclassified Muribaculaceae (metagenomic species pangenome msp_1692)
4 reactions.
The model file names no subsystems; reactions are grouped by the subsystem or pathway that their identifiers have in BiGG, VMH, KEGG or MetaCyc, so a group may be only a fragment of its pathway.

1. Carbonic acid hydro-lyase, EC 4.2.1.1
   H+ + H2CO3 <-> H2O + CO2  (cytosol)

2. Nitrile aminohydrolase, EC 3.5.5.1, 3.5.5.2, 3.5.5.5, 3.5.5.7
   2 H2O + R-CN <-> NH3 + Carboxylic acid  (cytosol)

3. ATP:carbamate phosphotransferase, EC 2.7.2.2
   ADP + Carbamoylphosphate -> ATP + H+ + Carbamate  (cytosol)

4. ethylnitronate:oxygen 2-oxidoreductase (nitrite-forming), EC 1.13.12.16
   O2 + FMNH2 + Ethylnitronate -> H2O + FMN + Acetaldehyde + Nitrite  (cytosol)